# Carbohydrate metabolism > starch metabolism > degradation > dephosphorylation > alpha-amylase-binding scaffold protein (LSF1)

Organism: Petunia axillaris
Source: MapMan bin assignment (PLAZA 5.0)

Genes assigned to this bin (1):
- Peaxi162Scf00700g00625

Identifier: 3.2.3.2.3
Parent bin: Carbohydrate metabolism > starch metabolism > degradation > dephosphorylation
